Amino Acid Metabolism in Nitrospira moscoviensis NSP M 1
Subsystem of EMBL GEMs Nitrospira moscoviensis NSP M 1, a genome-scale metabolic model of Nitrospira moscoviensis NSP M 1. It holds 9 reactions and 6 genes.
The model file names no subsystems; reactions are grouped by the subsystem or pathway that their identifiers have in BiGG, VMH, KEGG or MetaCyc, so a group may be only a fragment of its pathway.

- L-Alanine + H2O + NAD+ -> H+ + NADH + Ammonium + Pyruvate in the cytosol. L-alanine dehydrogenase (EC 1.4.1.1), encoded by WP_053378892.1.
- Acetyl-CoA + H2O + Pyruvate -> CoA + H+ + Citramalate in the cytosol. Citramalate synthase, encoded by WP_053381628.1.
- Citramalate <-> H2O + Citraconate in the cytosol. Citramalate dehydratase, no gene assigned.
- H2O + Citraconate <-> D-erythro-3-Methylmalate in the cytosol. 3-methylmalate hydratase (EC 4.2.1.35), no gene assigned.
- NAD+ + D-erythro-3-Methylmalate -> H+ + NADH + 2-methyl-3-oxosuccinate in the cytosol. 3-methylmalate dehydrogenase (EC 1.1.1), encoded by WP_053378651.1.
- H+ + 2-methyl-3-oxosuccinate -> 2-Oxobutanoate + CO2 in the cytosol. 2-methyl-3-oxosuccinate decarboxylation (EC 4.1.1.3), spontaneous (no gene).
- L-Glutamate 5-semialdehyde + H2O + NAD+ -> L-Glutamate + 2 H+ + NADH in the cytosol. PUTA3 (EC 1.2.1.88), encoded by WP_053379647.1.
- N2-Acetyl-L-ornithine + L-Glutamate <-> N-Acetyl-L-glutamate + Ornithine in the cytosol. Ornithine transacetylase (EC 2.3.1.35), encoded by WP_053379376.1.
- L-Homoserine + O-Phospho-L-serine -> O-Phospho-L-homoserine + L-Serine in the cytosol. Phosphoserine:homoserine phosphotransferase, encoded by WP_083448405.1.